Peaxi162Scf00324g00531 targets (part 5 of 5)
Petunia axillaris, PlantRegMap

Method: promoter scan with the factor's binding motif, no further support

Genes with the motif in their promoter, continued:
Peaxi162Scf00714t00051, Peaxi162Scf00714t00053, Peaxi162Scf00714t00054, Peaxi162Scf00715g00039, Peaxi162Scf00715g00118, Peaxi162Scf00715g00310, Peaxi162Scf00716g00017, Peaxi162Scf00716g00110, Peaxi162Scf00716g00427, Peaxi162Scf00716g00428, Peaxi162Scf00716g00430, Peaxi162Scf00716g00517, Peaxi162Scf00717g00001, Peaxi162Scf00717g00016, Peaxi162Scf00717g00215, Peaxi162Scf00717g00318, Peaxi162Scf00718g00027, Peaxi162Scf00718g00051, Peaxi162Scf00719g00031, Peaxi162Scf00719g00032, Peaxi162Scf00719g00042, Peaxi162Scf00719g00053, Peaxi162Scf00722g00019, Peaxi162Scf00722g00420, Peaxi162Scf00723g00054,
Peaxi162Scf00724g00713, Peaxi162Scf00725g00056, Peaxi162Scf00725g00114, Peaxi162Scf00725g00215, Peaxi162Scf00725g00412, Peaxi162Scf00725g00520, Peaxi162Scf00726g00007, Peaxi162Scf00732g00028, Peaxi162Scf00732g00114, Peaxi162Scf00732g00135, Peaxi162Scf00732g00145, Peaxi162Scf00732g00236, Peaxi162Scf00732g00253, Peaxi162Scf00732g00331, Peaxi162Scf00732g00340, Peaxi162Scf00732g00442, Peaxi162Scf00733g00036, Peaxi162Scf00734g00029, Peaxi162Scf00734g00034, Peaxi162Scf00735g00513, Peaxi162Scf00736g00045, Peaxi162Scf00736g00429, Peaxi162Scf00737g00043, Peaxi162Scf00738g00002, Peaxi162Scf00739g00001,
Peaxi162Scf00739g00012, Peaxi162Scf00739g00017, Peaxi162Scf00739g00123, Peaxi162Scf00739g00126, Peaxi162Scf00739g00320, Peaxi162Scf00739g00321, Peaxi162Scf00739g00322, Peaxi162Scf00739g00331, Peaxi162Scf00739g00426, Peaxi162Scf00740g00002, Peaxi162Scf00740g00014, Peaxi162Scf00740g00017, Peaxi162Scf00740g00038, Peaxi162Scf00740g00054, Peaxi162Scf00740g00133, Peaxi162Scf00740g00138, Peaxi162Scf00740g00228, Peaxi162Scf00740g00233, Peaxi162Scf00740g00234, Peaxi162Scf00740g00238, Peaxi162Scf00740g00330, Peaxi162Scf00740g00333, Peaxi162Scf00740g00417, Peaxi162Scf00740g00421, Peaxi162Scf00740g00543,
Peaxi162Scf00740g00551, Peaxi162Scf00742g00027, Peaxi162Scf00742t00021, Peaxi162Scf00744g00119, Peaxi162Scf00744g00218, Peaxi162Scf00744g00329, Peaxi162Scf00744g00337, Peaxi162Scf00744g00338, Peaxi162Scf00744g00354, Peaxi162Scf00744g00360, Peaxi162Scf00745g00038, Peaxi162Scf00745g00611, Peaxi162Scf00745g00713, Peaxi162Scf00745g00715, Peaxi162Scf00745g00716, Peaxi162Scf00745g00717, Peaxi162Scf00745g00863, Peaxi162Scf00746g00028, Peaxi162Scf00747g00018, Peaxi162Scf00747g00120, Peaxi162Scf00747g00122, Peaxi162Scf00747g00123, Peaxi162Scf00747g00310, Peaxi162Scf00748g00027, Peaxi162Scf00751g00045,
Peaxi162Scf00751g00063, Peaxi162Scf00751g00321, Peaxi162Scf00751g00410, Peaxi162Scf00751g00414, Peaxi162Scf00751g00623, Peaxi162Scf00752g00310, Peaxi162Scf00753g00015, Peaxi162Scf00753g00057, Peaxi162Scf00753g00061, Peaxi162Scf00753g00063, Peaxi162Scf00753g00065, Peaxi162Scf00753g00116, Peaxi162Scf00753g00211, Peaxi162Scf00753g00218, Peaxi162Scf00753g00336, Peaxi162Scf00755g00019, Peaxi162Scf00755g00021, Peaxi162Scf00756g00212, Peaxi162Scf00756g00431, Peaxi162Scf00757g00008, Peaxi162Scf00757g00019, Peaxi162Scf00757g00313, Peaxi162Scf00759g00035, Peaxi162Scf00760g00022, Peaxi162Scf00760g00213,
Peaxi162Scf00760g00314, Peaxi162Scf00760t00012, Peaxi162Scf00763g00046, Peaxi162Scf00763g00120, Peaxi162Scf00763g00326, Peaxi162Scf00763g00428, Peaxi162Scf00763g00431, Peaxi162Scf00764g00113, Peaxi162Scf00765g00018, Peaxi162Scf00765g00049, Peaxi162Scf00765g00131, Peaxi162Scf00765g00214, Peaxi162Scf00766g00213, Peaxi162Scf00767g00037, Peaxi162Scf00767g00068, Peaxi162Scf00769g00011, Peaxi162Scf00769g00043, Peaxi162Scf00770g00037, Peaxi162Scf00770g00042, Peaxi162Scf00770g00126, Peaxi162Scf00772g00115, Peaxi162Scf00773g00010, Peaxi162Scf00773g00012, Peaxi162Scf00774g00121, Peaxi162Scf00774g00221,
Peaxi162Scf00775g00611, Peaxi162Scf00776g00003, Peaxi162Scf00776g00027, Peaxi162Scf00776g00029, Peaxi162Scf00776g00113, Peaxi162Scf00776g00122, Peaxi162Scf00777g00048, Peaxi162Scf00777g00049, Peaxi162Scf00779g00210, Peaxi162Scf00779g00211, Peaxi162Scf00780g00005, Peaxi162Scf00780g00014, Peaxi162Scf00780g00017, Peaxi162Scf00780g00021, Peaxi162Scf00780g00043, Peaxi162Scf00780g01011, Peaxi162Scf00781g00011, Peaxi162Scf00782g00210, Peaxi162Scf00782g00412, Peaxi162Scf00782g00612, Peaxi162Scf00783g00133, Peaxi162Scf00783g00134, Peaxi162Scf00783g00216, Peaxi162Scf00783g00217, Peaxi162Scf00783g00226,
Peaxi162Scf00784g00044, Peaxi162Scf00784g00045, Peaxi162Scf00786g00005, Peaxi162Scf00786g00012, Peaxi162Scf00786g00013, Peaxi162Scf00786g00124, Peaxi162Scf00786g00128, Peaxi162Scf00786g00322, Peaxi162Scf00788g00013, Peaxi162Scf00788g00022, Peaxi162Scf00788g00033, Peaxi162Scf00788g00213, Peaxi162Scf00788g00215, Peaxi162Scf00788g00311, Peaxi162Scf00789g00411, Peaxi162Scf00789g00529, Peaxi162Scf00789g00530, Peaxi162Scf00789g00531, Peaxi162Scf00789g00532, Peaxi162Scf00789g00535, Peaxi162Scf00789t00052, Peaxi162Scf00790g00017, Peaxi162Scf00790g00212, Peaxi162Scf00791g00003, Peaxi162Scf00791g00019,
Peaxi162Scf00791g00313, Peaxi162Scf00791g00422, Peaxi162Scf00793g00038, Peaxi162Scf00793g00215, Peaxi162Scf00793g00218, Peaxi162Scf00793g00342, Peaxi162Scf00793g00345, Peaxi162Scf00793g00346, Peaxi162Scf00794g00015, Peaxi162Scf00795g00018, Peaxi162Scf00795g00310, Peaxi162Scf00796g00114, Peaxi162Scf00796g00120, Peaxi162Scf00797g00611, Peaxi162Scf00798g00027, Peaxi162Scf00798g00028, Peaxi162Scf00799g00113, Peaxi162Scf00799g00516, Peaxi162Scf00799g00518, Peaxi162Scf00800g00017, Peaxi162Scf00800g00054, Peaxi162Scf00801g00001, Peaxi162Scf00801g00078, Peaxi162Scf00801g00210, Peaxi162Scf00801g00218,
Peaxi162Scf00801g00310, Peaxi162Scf00802g00014, Peaxi162Scf00802g00025, Peaxi162Scf00802g00027, Peaxi162Scf00802g00028, Peaxi162Scf00802g00035, Peaxi162Scf00802g00113, Peaxi162Scf00802g00236, Peaxi162Scf00802g00238, Peaxi162Scf00802g10028, Peaxi162Scf00803g00003, Peaxi162Scf00803g00051, Peaxi162Scf00803g00115, Peaxi162Scf00803g00315, Peaxi162Scf00803g00421, Peaxi162Scf00803g00535, Peaxi162Scf00804g00015, Peaxi162Scf00804g00017, Peaxi162Scf00805g00017, Peaxi162Scf00809g00036, Peaxi162Scf00809g00110, Peaxi162Scf00809g00418, Peaxi162Scf00810g00008, Peaxi162Scf00811g00033, Peaxi162Scf00811g00111,
Peaxi162Scf00811g00331, Peaxi162Scf00811g00335, Peaxi162Scf00813g00017, Peaxi162Scf00813g00127, Peaxi162Scf00814g00014, Peaxi162Scf00814g00221, Peaxi162Scf00815g00012, Peaxi162Scf00815g00017, Peaxi162Scf00815g00020, Peaxi162Scf00815g00117, Peaxi162Scf00815g00342, Peaxi162Scf00815g00348, Peaxi162Scf00815g00351, Peaxi162Scf00815g00357, Peaxi162Scf00815g00358, Peaxi162Scf00816g00023, Peaxi162Scf00817g00220, Peaxi162Scf00817g00223, Peaxi162Scf00818g00014, Peaxi162Scf00818g00019, Peaxi162Scf00818g00118, Peaxi162Scf00818g00123, Peaxi162Scf00818g00218, Peaxi162Scf00818g00531, Peaxi162Scf00820g00117,
Peaxi162Scf00824g00019, Peaxi162Scf00825g00003, Peaxi162Scf00825g00004, Peaxi162Scf00825g00024, Peaxi162Scf00825g00025, Peaxi162Scf00825g00118, Peaxi162Scf00825g00235, Peaxi162Scf00825g00424, Peaxi162Scf00825g00425, Peaxi162Scf00826g00034, Peaxi162Scf00827g00057, Peaxi162Scf00827g00065, Peaxi162Scf00827g00517, Peaxi162Scf00827g00620, Peaxi162Scf00828g00017, Peaxi162Scf00828g00032, Peaxi162Scf00828g00118, Peaxi162Scf00828g00210, Peaxi162Scf00828g00316, Peaxi162Scf00828g00416, Peaxi162Scf00829g00009, Peaxi162Scf00831g00110, Peaxi162Scf00832g00019, Peaxi162Scf00832g00022, Peaxi162Scf00832g00024,
Peaxi162Scf00832g00315, Peaxi162Scf00832g00325, Peaxi162Scf00832g10019, Peaxi162Scf00833g00531, Peaxi162Scf00833g00532, Peaxi162Scf00834g00003, Peaxi162Scf00835g00333, Peaxi162Scf00836g00036, Peaxi162Scf00836g00037, Peaxi162Scf00836g00218, Peaxi162Scf00836g00219, Peaxi162Scf00836g00322, Peaxi162Scf00837g00517, Peaxi162Scf00837g00814, Peaxi162Scf00839g00001, Peaxi162Scf00839g00235, Peaxi162Scf00840g00009, Peaxi162Scf00840g00114, Peaxi162Scf00840g00311, Peaxi162Scf00840g00421, Peaxi162Scf00841g00002, Peaxi162Scf00841g00041, Peaxi162Scf00841g00112, Peaxi162Scf00842g00015, Peaxi162Scf00842g00017,
Peaxi162Scf00842g00214, Peaxi162Scf00842g00418, Peaxi162Scf00842g00430, Peaxi162Scf00842g00432, Peaxi162Scf00843g00011, Peaxi162Scf00843g00211, Peaxi162Scf00844g00001, Peaxi162Scf00844g00312, Peaxi162Scf00845g00022, Peaxi162Scf00845g00023, Peaxi162Scf00845g00031, Peaxi162Scf00845g00118, Peaxi162Scf00845g00120, Peaxi162Scf00847g00012, Peaxi162Scf00848g00115, Peaxi162Scf00848g00317, Peaxi162Scf00848g00319, Peaxi162Scf00849g00012, Peaxi162Scf00850g00414, Peaxi162Scf00851g00005, Peaxi162Scf00851g00012, Peaxi162Scf00851g00031, Peaxi162Scf00851g00054, Peaxi162Scf00852g00012, Peaxi162Scf00853g00016,
Peaxi162Scf00853g00422, Peaxi162Scf00853g00423, Peaxi162Scf00854g00018, Peaxi162Scf00854g00110, Peaxi162Scf00854g00222, Peaxi162Scf00855g00013, Peaxi162Scf00855g00217, Peaxi162Scf00855g00228, Peaxi162Scf00855t00021, Peaxi162Scf00856g00324, Peaxi162Scf00857g00007, Peaxi162Scf00858g00023, Peaxi162Scf00858g00217, Peaxi162Scf00858g00315, Peaxi162Scf00859g00112, Peaxi162Scf00860g00023, Peaxi162Scf00860g00212, Peaxi162Scf00860g00435, Peaxi162Scf00861g00326, Peaxi162Scf00862g00001, Peaxi162Scf00870g00021, Peaxi162Scf00870g00212, Peaxi162Scf00870g00217, Peaxi162Scf00871g00029, Peaxi162Scf00871g00047,
Peaxi162Scf00872g00039, Peaxi162Scf00872g00110, Peaxi162Scf00873g00111, Peaxi162Scf00875g00037, Peaxi162Scf00875g00320, Peaxi162Scf00876g00022, Peaxi162Scf00876g00032, Peaxi162Scf00876g00121, Peaxi162Scf00876g00219, Peaxi162Scf00876g00220, Peaxi162Scf00876g00316, Peaxi162Scf00876g00439, Peaxi162Scf00876g00446, Peaxi162Scf00876g10023, Peaxi162Scf00877g00020, Peaxi162Scf00877g00129, Peaxi162Scf00877g00131, Peaxi162Scf00877g00137, Peaxi162Scf00878g00036, Peaxi162Scf00879g00020, Peaxi162Scf00879g00021, Peaxi162Scf00879g00218, Peaxi162Scf00881g00240, Peaxi162Scf00882g00017, Peaxi162Scf00882g00021,
Peaxi162Scf00883g00046, Peaxi162Scf00883g00320, Peaxi162Scf00883g01013, Peaxi162Scf00884g00004, Peaxi162Scf00886g00018, Peaxi162Scf00886g00023, Peaxi162Scf00886g00026, Peaxi162Scf00888g00033, Peaxi162Scf00888g00037, Peaxi162Scf00888g00116, Peaxi162Scf00888g00511, Peaxi162Scf00889g00021, Peaxi162Scf00889g00024, Peaxi162Scf00889g00110, Peaxi162Scf00890g00011, Peaxi162Scf00890g00014, Peaxi162Scf00890g00021, Peaxi162Scf00890g00113, Peaxi162Scf00891g00127, Peaxi162Scf00892g00009, Peaxi162Scf00892g00019, Peaxi162Scf00892g00114, Peaxi162Scf00893g00009, Peaxi162Scf00895g00011, Peaxi162Scf00895g00012,
Peaxi162Scf00896g00012, Peaxi162Scf00896g00014, Peaxi162Scf00897g00016, Peaxi162Scf00897g00039, Peaxi162Scf00897g00114, Peaxi162Scf00897g00411, Peaxi162Scf00899g00039, Peaxi162Scf00900g00110, Peaxi162Scf00902g00036, Peaxi162Scf00904g00016, Peaxi162Scf00904g00048, Peaxi162Scf00904g00123, Peaxi162Scf00904g00132, Peaxi162Scf00904g00212, Peaxi162Scf00904g00214, Peaxi162Scf00904g00463, Peaxi162Scf00904g00473, Peaxi162Scf00904g00476, Peaxi162Scf00904t00041, Peaxi162Scf00906g00002, Peaxi162Scf00906g00213, Peaxi162Scf00906g00226, Peaxi162Scf00906g00228, Peaxi162Scf00908g00016, Peaxi162Scf00908g00110,
Peaxi162Scf00909g00211, Peaxi162Scf00910g00017, Peaxi162Scf00912g00006, Peaxi162Scf00912g00125, Peaxi162Scf00912g00144, Peaxi162Scf00912g10012, Peaxi162Scf00913g00110, Peaxi162Scf00915g00040, Peaxi162Scf00915g00122, Peaxi162Scf00915g00125, Peaxi162Scf00916g00007, Peaxi162Scf00916g00011, Peaxi162Scf00916g00115, Peaxi162Scf00916g00131, Peaxi162Scf00916g00134, Peaxi162Scf00916g00219, Peaxi162Scf00916g00221, Peaxi162Scf00918g00026, Peaxi162Scf00918g00057, Peaxi162Scf00918g00414, Peaxi162Scf00918g00415, Peaxi162Scf00919g00047, Peaxi162Scf00919g00310, Peaxi162Scf00919g00313, Peaxi162Scf00919g00434,
Peaxi162Scf00920g00012, Peaxi162Scf00920g00613, Peaxi162Scf00921g00134, Peaxi162Scf00921g00138, Peaxi162Scf00921g00239, Peaxi162Scf00921g00256, Peaxi162Scf00921g00257, Peaxi162Scf00922g00026, Peaxi162Scf00922g00110, Peaxi162Scf00922g00210, Peaxi162Scf00924g00019, Peaxi162Scf00924g00020, Peaxi162Scf00924g00122, Peaxi162Scf00924g00123, Peaxi162Scf00925g00327, Peaxi162Scf00926g00028, Peaxi162Scf00926g00031, Peaxi162Scf00926g00514, Peaxi162Scf00926g00518, Peaxi162Scf00928g00006, Peaxi162Scf00928g00025, Peaxi162Scf00928g00112, Peaxi162Scf00928g00128, Peaxi162Scf00928g00129, Peaxi162Scf00928g00131,
Peaxi162Scf00928g00133, Peaxi162Scf00928g00224, Peaxi162Scf00928g10024, Peaxi162Scf00929g00412, Peaxi162Scf00929g00515, Peaxi162Scf00929g00516, Peaxi162Scf00929g00711, Peaxi162Scf00931g00055, Peaxi162Scf00931g00117, Peaxi162Scf00931g00119, Peaxi162Scf00931g00515, Peaxi162Scf00932g00010, Peaxi162Scf00932g00012, Peaxi162Scf00932g00218, Peaxi162Scf00932g00522, Peaxi162Scf00934g00135, Peaxi162Scf00937g00313, Peaxi162Scf00938g00115, Peaxi162Scf00938g00213, Peaxi162Scf00938g00311, Peaxi162Scf00939g00116, Peaxi162Scf00939g00118, Peaxi162Scf00939g00212, Peaxi162Scf00940g00110, Peaxi162Scf00940g00411,
Peaxi162Scf00941g00014, Peaxi162Scf00941g00044, Peaxi162Scf00942g00001, Peaxi162Scf00942g00021, Peaxi162Scf00943g00015, Peaxi162Scf00943g00045, Peaxi162Scf00943g00418, Peaxi162Scf00944g00011, Peaxi162Scf00944g00151, Peaxi162Scf00944g00154, Peaxi162Scf00945g00015, Peaxi162Scf00945g00117, Peaxi162Scf00945g00119, Peaxi162Scf00946g00021, Peaxi162Scf00946g00052, Peaxi162Scf00947g00211, Peaxi162Scf00947g00421, Peaxi162Scf00948g00223, Peaxi162Scf00949g00112, Peaxi162Scf00950g00007, Peaxi162Scf00951g00038, Peaxi162Scf00952g00027, Peaxi162Scf00953g00032, Peaxi162Scf00953g00113, Peaxi162Scf00953g00116,
Peaxi162Scf00953g00415, Peaxi162Scf00953g00416, Peaxi162Scf00954g00024, Peaxi162Scf00954g00225, Peaxi162Scf00954g00227, Peaxi162Scf00955g00005, Peaxi162Scf00955g00034, Peaxi162Scf00955g00216, Peaxi162Scf00957g00009, Peaxi162Scf00957g00017, Peaxi162Scf00957g00112, Peaxi162Scf00957g00331, Peaxi162Scf00958g00004, Peaxi162Scf00958g00023, Peaxi162Scf00959g00013, Peaxi162Scf00959g00014, Peaxi162Scf00959g00213, Peaxi162Scf00959g00317, Peaxi162Scf00960g00120, Peaxi162Scf00960t00011, Peaxi162Scf00961g00038, Peaxi162Scf00961g00117, Peaxi162Scf00963g00036, Peaxi162Scf00964g00025, Peaxi162Scf00964g00113,
Peaxi162Scf00964g00129, Peaxi162Scf00964g00143, Peaxi162Scf00964g00144, Peaxi162Scf00964g00150, Peaxi162Scf00964g00160, Peaxi162Scf00965g00006, Peaxi162Scf00965g00013, Peaxi162Scf00965g00047, Peaxi162Scf00966g00044, Peaxi162Scf00970g00006, Peaxi162Scf00970g00159, Peaxi162Scf00972g00036, Peaxi162Scf00973g00315, Peaxi162Scf00973g00316, Peaxi162Scf00973g00318, Peaxi162Scf00975g00014, Peaxi162Scf00975g00134, Peaxi162Scf00976g00023, Peaxi162Scf00976g00112, Peaxi162Scf00976g00315, Peaxi162Scf00977g00002, Peaxi162Scf00977g00312, Peaxi162Scf00977g00315, Peaxi162Scf00978g00214, Peaxi162Scf00978g00217,
Peaxi162Scf00979g00003, Peaxi162Scf00979g00008, Peaxi162Scf00979g00022, Peaxi162Scf00979g00024, Peaxi162Scf00979g00026, Peaxi162Scf00980g00016, Peaxi162Scf00980g00017, Peaxi162Scf00980g10015, Peaxi162Scf00981g00314, Peaxi162Scf00981g00317, Peaxi162Scf00981g00419, Peaxi162Scf00981g00421, Peaxi162Scf00981g00433, Peaxi162Scf00982g00011, Peaxi162Scf00982g00013, Peaxi162Scf00982g00017, Peaxi162Scf00983g00012, Peaxi162Scf00983g00019, Peaxi162Scf00983g00022, Peaxi162Scf00984g00214, Peaxi162Scf00984g00215, Peaxi162Scf00984g00218, Peaxi162Scf00984g00219, Peaxi162Scf00984g00263, Peaxi162Scf00984g10024,
Peaxi162Scf00985g00017, Peaxi162Scf00985g00046, Peaxi162Scf00986g00001, Peaxi162Scf00986g00014, Peaxi162Scf00987g00214, Peaxi162Scf00987g00216, Peaxi162Scf00988g00033, Peaxi162Scf00988g00110, Peaxi162Scf00990g00013, Peaxi162Scf00990g00016, Peaxi162Scf00991g00113, Peaxi162Scf00991g00114, Peaxi162Scf00991g00317, Peaxi162Scf00991g00337, Peaxi162Scf00991t00032, Peaxi162Scf00992g00007, Peaxi162Scf00992g00027, Peaxi162Scf00992g00033, Peaxi162Scf00992g00313, Peaxi162Scf00993g00338, Peaxi162Scf00993g00339, Peaxi162Scf00993g00343, Peaxi162Scf00994g00003, Peaxi162Scf00994g00010, Peaxi162Scf00994g00026,
Peaxi162Scf00995g00325, Peaxi162Scf00998g00006, Peaxi162Scf00998g00028, Peaxi162Scf00998g00033, Peaxi162Scf00998g00127, Peaxi162Scf01000g00018, Peaxi162Scf01002g00006, Peaxi162Scf01003g00003, Peaxi162Scf01003g00013, Peaxi162Scf01003g00015, Peaxi162Scf01003g00121, Peaxi162Scf01004g00013, Peaxi162Scf01006g00001, Peaxi162Scf01006g00035, Peaxi162Scf01007g00005, Peaxi162Scf01007g00110, Peaxi162Scf01007g00117, Peaxi162Scf01007g00210, Peaxi162Scf01010g00125, Peaxi162Scf01010g00218, Peaxi162Scf01011g00014, Peaxi162Scf01011g00213, Peaxi162Scf01012g00011, Peaxi162Scf01012g00019, Peaxi162Scf01012g00022,
Peaxi162Scf01012g00027, Peaxi162Scf01012g00233, Peaxi162Scf01012g00235, Peaxi162Scf01013g00124, Peaxi162Scf01013g00126, Peaxi162Scf01013g00127, Peaxi162Scf01015g00013, Peaxi162Scf01016g00111, Peaxi162Scf01018g00012, Peaxi162Scf01018g00016, Peaxi162Scf01018g00311, Peaxi162Scf01021g00121, Peaxi162Scf01021g00126, Peaxi162Scf01022g00014, Peaxi162Scf01022g00023, Peaxi162Scf01022g00329, Peaxi162Scf01023g00011, Peaxi162Scf01023g00012, Peaxi162Scf01024g00011, Peaxi162Scf01024g00121, Peaxi162Scf01024g00326, Peaxi162Scf01026g00217, Peaxi162Scf01026g00243, Peaxi162Scf01026g00258, Peaxi162Scf01026g00264,
Peaxi162Scf01029g00011, Peaxi162Scf01029g00016, Peaxi162Scf01029g00212, Peaxi162Scf01029g00418, Peaxi162Scf01032g00005, Peaxi162Scf01034g00011, Peaxi162Scf01034g00029, Peaxi162Scf01035g00114, Peaxi162Scf01038g00145, Peaxi162Scf01039g00026, Peaxi162Scf01039g00130, Peaxi162Scf01039g00131, Peaxi162Scf01039g00135, Peaxi162Scf01039g00225, Peaxi162Scf01039g00236, Peaxi162Scf01042g00022, Peaxi162Scf01042g00111, Peaxi162Scf01044g00226, Peaxi162Scf01044g00227, Peaxi162Scf01049g00013, Peaxi162Scf01049g00035, Peaxi162Scf01050g00232, Peaxi162Scf01051g00002, Peaxi162Scf01052g00017, Peaxi162Scf01052g00324,
Peaxi162Scf01054g00016, Peaxi162Scf01055g00115, Peaxi162Scf01055g00117, Peaxi162Scf01056g00019, Peaxi162Scf01056g00029, Peaxi162Scf01056g00119, Peaxi162Scf01056g00121, Peaxi162Scf01056g00210, Peaxi162Scf01056g00238, Peaxi162Scf01056g00249, Peaxi162Scf01058g00011, Peaxi162Scf01058g00161, Peaxi162Scf01060g00011, Peaxi162Scf01060g00139, Peaxi162Scf01060t00001, Peaxi162Scf01061g00130, Peaxi162Scf01064g00001, Peaxi162Scf01064g00013, Peaxi162Scf01064g00023, Peaxi162Scf01064g00114, Peaxi162Scf01064g00257, Peaxi162Scf01066g00002, Peaxi162Scf01066g00015, Peaxi162Scf01068g00033, Peaxi162Scf01070g00124,
Peaxi162Scf01070g00227, Peaxi162Scf01071g00011, Peaxi162Scf01073g00115, Peaxi162Scf01073g00116, Peaxi162Scf01078g00031, Peaxi162Scf01078g00415, Peaxi162Scf01079g00216, Peaxi162Scf01079g00217, Peaxi162Scf01079g00221, Peaxi162Scf01080g00006, Peaxi162Scf01082g00028, Peaxi162Scf01082g00114, Peaxi162Scf01082g00313, Peaxi162Scf01083g00013, Peaxi162Scf01083g00019, Peaxi162Scf01086g00023, Peaxi162Scf01086g00024, Peaxi162Scf01086g00025, Peaxi162Scf01086g00028, Peaxi162Scf01087g00004, Peaxi162Scf01087g00126, Peaxi162Scf01089g10016, Peaxi162Scf01091g00011, Peaxi162Scf01091g00018, Peaxi162Scf01092g00128,
Peaxi162Scf01093g00117, Peaxi162Scf01096g00033, Peaxi162Scf01097g00014, Peaxi162Scf01097g00111, Peaxi162Scf01097g00312, Peaxi162Scf01097g00414, Peaxi162Scf01098g00001, Peaxi162Scf01099g00015, Peaxi162Scf01099g00031, Peaxi162Scf01099g00324, Peaxi162Scf01100g00012, Peaxi162Scf01100g00115, Peaxi162Scf01101g00007, Peaxi162Scf01101g00010, Peaxi162Scf01101g00048, Peaxi162Scf01102g00015, Peaxi162Scf01105g00008, Peaxi162Scf01105g00015, Peaxi162Scf01106g00006, Peaxi162Scf01106g00007, Peaxi162Scf01107g00001, Peaxi162Scf01108g00037, Peaxi162Scf01108g00121, Peaxi162Scf01108g00329, Peaxi162Scf01108g00332,
Peaxi162Scf01110g00012, Peaxi162Scf01110g00025, Peaxi162Scf01110g00216, Peaxi162Scf01110g00313, Peaxi162Scf01111g00113, Peaxi162Scf01112g00131, Peaxi162Scf01112g00136, Peaxi162Scf01113g00005, Peaxi162Scf01113g00013, Peaxi162Scf01114g00116, Peaxi162Scf01115g00011, Peaxi162Scf01115g00110, Peaxi162Scf01116g00220, Peaxi162Scf01116g00221, Peaxi162Scf01122g00017, Peaxi162Scf01122g00020, Peaxi162Scf01123g00018, Peaxi162Scf01124g00126, Peaxi162Scf01124g10012, Peaxi162Scf01131g00007, Peaxi162Scf01132g00017, Peaxi162Scf01132g00141, Peaxi162Scf01132g00315, Peaxi162Scf01132g00339, Peaxi162Scf01132g00347,
Peaxi162Scf01133g00014, Peaxi162Scf01133g00024, Peaxi162Scf01138g00017, Peaxi162Scf01138g00111, Peaxi162Scf01139g00002, Peaxi162Scf01139g00005, Peaxi162Scf01141g00019, Peaxi162Scf01141g00031, Peaxi162Scf01141g00124, Peaxi162Scf01143g00003, Peaxi162Scf01143g00008, Peaxi162Scf01147g00014, Peaxi162Scf01147g00118, Peaxi162Scf01149g00027, Peaxi162Scf01149g00213, Peaxi162Scf01149g00325, Peaxi162Scf01149g10016, Peaxi162Scf01150g00022, Peaxi162Scf01150g00023, Peaxi162Scf01152g00010, Peaxi162Scf01152g00012, Peaxi162Scf01152g00211, Peaxi162Scf01156g00015, Peaxi162Scf01156g00315, Peaxi162Scf01157g00111,
Peaxi162Scf01158g00019, Peaxi162Scf01160g00016, Peaxi162Scf01160g00112, Peaxi162Scf01161g00120, Peaxi162Scf01163g00012, Peaxi162Scf01164g00018, Peaxi162Scf01164g00123, Peaxi162Scf01165g00015, Peaxi162Scf01167g00120, Peaxi162Scf01169g00017, Peaxi162Scf01172g00034, Peaxi162Scf01173t00001, Peaxi162Scf01174g00006, Peaxi162Scf01174g00118, Peaxi162Scf01176g00019, Peaxi162Scf01178g00017, Peaxi162Scf01178g00112, Peaxi162Scf01178g00115, Peaxi162Scf01181g00016, Peaxi162Scf01181g00019, Peaxi162Scf01184g00014, Peaxi162Scf01184g00133, Peaxi162Scf01184g00135, Peaxi162Scf01184g00154, Peaxi162Scf01186g00003,
Peaxi162Scf01189g00009, Peaxi162Scf01190g00007, Peaxi162Scf01192g00315, Peaxi162Scf01193g00001, Peaxi162Scf01194g00013, Peaxi162Scf01194g00124, Peaxi162Scf01194g00138, Peaxi162Scf01196g00011, Peaxi162Scf01196g00023, Peaxi162Scf01198g00316, Peaxi162Scf01201g00008, Peaxi162Scf01205g00030, Peaxi162Scf01205g00112, Peaxi162Scf01205g00193, Peaxi162Scf01208g00017, Peaxi162Scf01208g00142, Peaxi162Scf01208g00149, Peaxi162Scf01209g00012, Peaxi162Scf01212g00003, Peaxi162Scf01213g00004, Peaxi162Scf01215g00017, Peaxi162Scf01216g00039, Peaxi162Scf01216g00047, Peaxi162Scf01216g00063, Peaxi162Scf01217g00009,
Peaxi162Scf01217g00011, Peaxi162Scf01217g00013, Peaxi162Scf01217g00015, Peaxi162Scf01217g00112, Peaxi162Scf01218g00012, Peaxi162Scf01218g00014, Peaxi162Scf01218g00211, Peaxi162Scf01221g00001, Peaxi162Scf01221g00028, Peaxi162Scf01221g00029, Peaxi162Scf01221g00042, Peaxi162Scf01221g00043, Peaxi162Scf01223t00001, Peaxi162Scf01227g00027, Peaxi162Scf01227g00030, Peaxi162Scf01227g00031, Peaxi162Scf01229g00411, Peaxi162Scf01231g00214, Peaxi162Scf01234g00005, Peaxi162Scf01238g00022, Peaxi162Scf01238g00114, Peaxi162Scf01238g00220, Peaxi162Scf01238g00221, Peaxi162Scf01238g00223, Peaxi162Scf01240g00006,
Peaxi162Scf01242g00002, Peaxi162Scf01242g00025, Peaxi162Scf01242g00029, Peaxi162Scf01242g00032, Peaxi162Scf01242g00033, Peaxi162Scf01246g00007, Peaxi162Scf01246g00012, Peaxi162Scf01247g00110, Peaxi162Scf01248g00013, Peaxi162Scf01248g00421, Peaxi162Scf01249g00015, Peaxi162Scf01251g00014, Peaxi162Scf01254g00031, Peaxi162Scf01256g00012, Peaxi162Scf01257g00004, Peaxi162Scf01260g00021, Peaxi162Scf01261g00125, Peaxi162Scf01261g00138, Peaxi162Scf01265g00014, Peaxi162Scf01265g00022, Peaxi162Scf01265g00114, Peaxi162Scf01265g00124, Peaxi162Scf01267g00005, Peaxi162Scf01274g00012, Peaxi162Scf01276g00002,
Peaxi162Scf01276g00003, Peaxi162Scf01276g00029, Peaxi162Scf01279g00022, Peaxi162Scf01279g00027, Peaxi162Scf01280g00024, Peaxi162Scf01281g00001, Peaxi162Scf01281g00019, Peaxi162Scf01286g00122, Peaxi162Scf01287g00012, Peaxi162Scf01290g00018, Peaxi162Scf01290g00128, Peaxi162Scf01290g00241, Peaxi162Scf01290g00246, Peaxi162Scf01292g00030, Peaxi162Scf01294g00031, Peaxi162Scf01294g00032, Peaxi162Scf01294g00034, Peaxi162Scf01294g00037, Peaxi162Scf01294g00118, Peaxi162Scf01294g00125, Peaxi162Scf01294g00317, Peaxi162Scf01294g00327, Peaxi162Scf01305g00012, Peaxi162Scf01305g00028, Peaxi162Scf01305g00039,
Peaxi162Scf01306g00019, Peaxi162Scf01309g00008, Peaxi162Scf01309g00018, Peaxi162Scf01310g00113, Peaxi162Scf01310g00115, Peaxi162Scf01310g10029, Peaxi162Scf01311g00021, Peaxi162Scf01311g00024, Peaxi162Scf01312g00009, Peaxi162Scf01312g00016, Peaxi162Scf01312g00019, Peaxi162Scf01313g00013, Peaxi162Scf01313g00119, Peaxi162Scf01313g00232, Peaxi162Scf01313g00234, Peaxi162Scf01313g00241, Peaxi162Scf01316g00014, Peaxi162Scf01318g00001, Peaxi162Scf01323g00001, Peaxi162Scf01324g00211, Peaxi162Scf01324g00212, Peaxi162Scf01324g00253, Peaxi162Scf01326g00117, Peaxi162Scf01327g00015, Peaxi162Scf01327g00017,
Peaxi162Scf01327g00134, Peaxi162Scf01327g00135, Peaxi162Scf01329g00020, Peaxi162Scf01333g00110, Peaxi162Scf01333g00139, Peaxi162Scf01333g00148, Peaxi162Scf01333g10014, Peaxi162Scf01336g00015, Peaxi162Scf01336g00018, Peaxi162Scf01336g00019, Peaxi162Scf01336g00120, Peaxi162Scf01336g00122, Peaxi162Scf01340g00024, Peaxi162Scf01343g00111, Peaxi162Scf01343g00112, Peaxi162Scf01343g00114, Peaxi162Scf01343g00146, Peaxi162Scf01343g00154, Peaxi162Scf01343g00156, Peaxi162Scf01343g00168, Peaxi162Scf01344g00018, Peaxi162Scf01347g00140, Peaxi162Scf01347g00143, Peaxi162Scf01350g00126, Peaxi162Scf01352g00015,
Peaxi162Scf01352g00021, Peaxi162Scf01360g00001, Peaxi162Scf01366g00019, Peaxi162Scf01370g00002, Peaxi162Scf01370g00019, Peaxi162Scf01372g00036, Peaxi162Scf01372g00048, Peaxi162Scf01376g00015, Peaxi162Scf01390g00026, Peaxi162Scf01390g00035, Peaxi162Scf01391g00114, Peaxi162Scf01393g00010, Peaxi162Scf01393g00015, Peaxi162Scf01393g00016, Peaxi162Scf01397g00011, Peaxi162Scf01404g00007, Peaxi162Scf01410g00004, Peaxi162Scf01413g00006, Peaxi162Scf01414g00010, Peaxi162Scf01415g00030, Peaxi162Scf01419g00004, Peaxi162Scf01419g00115, Peaxi162Scf01419g00122, Peaxi162Scf01424g00013, Peaxi162Scf01433g00024,
Peaxi162Scf01434g00002, Peaxi162Scf01440g00025, Peaxi162Scf01445g00123, Peaxi162Scf01446g00004, Peaxi162Scf01446g00005, Peaxi162Scf01452g00006, Peaxi162Scf01462g00001, Peaxi162Scf01475g00001, Peaxi162Scf01475g00015, Peaxi162Scf01479g00013, Peaxi162Scf01479g00014, Peaxi162Scf01481g00011, Peaxi162Scf01482g00010, Peaxi162Scf01487g00004, Peaxi162Scf01501g00014, Peaxi162Scf01514g00003, Peaxi162Scf01514g00022, Peaxi162Scf01514g00034, Peaxi162Scf01517g00132, Peaxi162Scf01517g00133, Peaxi162Scf01517g00134, Peaxi162Scf01524g00007, Peaxi162Scf01525g00002, Peaxi162Scf01528g00009, Peaxi162Scf01528t00002,
Peaxi162Scf01533g00023, Peaxi162Scf01533g00027, Peaxi162Scf01543g00120, Peaxi162Scf01544g00025, Peaxi162Scf01550g00012, Peaxi162Scf01566g00025, Peaxi162Scf01569g00002, Peaxi162Scf01571g00003, Peaxi162Scf01574g00019, Peaxi162Scf01574g00026, Peaxi162Scf01586g00004, Peaxi162Scf01591g00005, Peaxi162Scf01600g00023, Peaxi162Scf01604g00011, Peaxi162Scf01607g00012, Peaxi162Scf01607g00112, Peaxi162Scf01607g00116, Peaxi162Scf01622g00012, Peaxi162Scf01626g00015, Peaxi162Scf01626g00017, Peaxi162Scf01635g00001, Peaxi162Scf01650g00041, Peaxi162Scf01650g00048, Peaxi162Scf01658g00005, Peaxi162Scf01662g00005,
Peaxi162Scf01662g00013, Peaxi162Scf01694g00015, Peaxi162Scf01694g00018, Peaxi162Scf01716g00006, Peaxi162Scf01719g00013, Peaxi162Scf01732g00026, Peaxi162Scf01736g00001, Peaxi162Scf01762g00011, Peaxi162Scf01766g00011, Peaxi162Scf01780g00003, Peaxi162Scf01819g00004, Peaxi162Scf01825g00002, Peaxi162Scf01826g00015, Peaxi162Scf01838g00019, Peaxi162Scf01876g00003, Peaxi162Scf01890g00002, Peaxi162Scf01890g00025, Peaxi162Scf01896g00003, Peaxi162Scf01955g00005, Peaxi162Scf01967t00001, Peaxi162Scf01969g00020, Peaxi162Scf01969g00034, Peaxi162Scf01985g00001, Peaxi162Scf02035g00017, Peaxi162Scf02065g00021,
Peaxi162Scf02095g00010, Peaxi162Scf02095g00012, Peaxi162Scf02108g00011, Peaxi162Scf02113g00007, Peaxi162Scf02113g00015, Peaxi162Scf02133g00022, Peaxi162Scf02135g00022, Peaxi162Scf02141g00004, Peaxi162Scf02151g00007, Peaxi162Scf02210g00001, Peaxi162Scf02239g00023, Peaxi162Scf02260g00003, Peaxi162Scf02261g00011, Peaxi162Scf02459g00002, Peaxi162Scf02507g00003, Peaxi162Scf02754g00013, Peaxi162Scf02754g00014, Peaxi162Scf02754g10013, Peaxi162Scf02754g10014, Peaxi162Scf03028g00012, Peaxi162Scf03041g00001, Peaxi162Scf03057g00005, Peaxi162Scf03180g00001, Peaxi162Scf03184g00005, Peaxi162Scf03254g00010,
Peaxi162Scf03271g00015, Peaxi162Scf03294g00016, Peaxi162Scf03301t00001, Peaxi162Scf03393g00016, Peaxi162Scf03393g00018, Peaxi162Scf03603g00001, Peaxi162Scf03648g00013, Peaxi162Scf03648g00019, Peaxi162Scf03658g00003, Peaxi162Scf03709g00004, Peaxi162Scf03779g00016, Peaxi162Scf03779g00017, Peaxi162Scf03880t00001, Peaxi162Scf03917g00006, Peaxi162Scf03917g00007, Peaxi162Scf03917g00008, Peaxi162Scf04792g00001, Peaxi162Scf08257g00003, Peaxi162Scf08466g00002, Peaxi162Scf09064g00003, Peaxi162Scf11003g00017, Peaxi162Scf13317g00004, Peaxi162Scf14738g00001, Peaxi162Scf18950t00001, Peaxi162Scf19853g00003,
Peaxi162Scf20962g00002, Peaxi162Scf22270g00001, Peaxi162Scf25743g00024, Peaxi162Scf25743g00025, Peaxi162Scf26351g00003, Peaxi162Scf28252g00005, Peaxi162Scf29894g00004, Peaxi162Scf30500g00002, Peaxi162Scf34220g00001, Peaxi162Scf36127g00005, Peaxi162Scf41426g00001, Peaxi162Scf41696g00002, Peaxi162Scf47032g00004, Peaxi162Scf47975g00003, Peaxi162Scf48856t00001, Peaxi162Scf52800t00001, Peaxi162Scf59397g00001, Peaxi162Scf60485g00001, Peaxi162Scf60748t00001, Peaxi162Scf63452g00001, Peaxi162Scf63976g00001, Peaxi162Scf65827g00001, Peaxi162Scf65921g00001, Peaxi162Scf68011g00001, Peaxi162Scf69669g00006,
Peaxi162Scf71358g00001, Peaxi162Scf75237g00001, Peaxi162Scf75650g00004, Peaxi162Scf76275g00001
